AMP biosynthesis via salvage pathway in Nematostella vectensis

Class: Purine metabolism. Proteins placed by automatic annotation (unreviewed entries).

Sub-pathway: AMP from adenine
Step 1 of 1: adenine phosphoribosyltransferase (EC 2.4.2.7). Genes: NEMVEDRAFT_v1g193324 (A7STC7)
  AMP + diphosphate = 5-phospho-alpha-D-ribose 1-diphosphate + adenine [RHEA:16609]

Sub-pathway: AMP from adenosine
Step 1 of 1: adenosine kinase (EC 2.7.1.20). Genes: NEMVEDRAFT_v1g163941 (A7RXR7)
  adenosine + ATP = AMP + ADP + H(+) [RHEA:20824]
